Organism: Prochlorococcus marinus MIT 9313, genome GCF_000011485.1 (Cyanobacteriota); 5 of 9 orthologous groups of one pathway present.

- FolE, GTP cyclohydrolase I (COG0302; EC 3.5.4.16): AKG35_RS06560 (WP_011130596.1, 255 aa)
- FolB, Dihydroneopterin aldolase (COG1539; EC 4.1.2.25): AKG35_RS02315 (WP_041384291.1, 127 aa)
- FolK, 7,8-dihydro-6-hydroxymethylpterin-pyrophosphokinase (COG0801; EC 2.7.6.3): AKG35_RS10090 (WP_236069593.1, 233 aa)
- FolP, Dihydropteroate synthase (COG0294; EC 2.5.1.15): AKG35_RS04245 (WP_041384341.1, 259 aa)
- FolC, Folylpolyglutamate synthase/Dihydrofolate synthase (COG0285; EC 6.3.2.12;EC 6.3.2.17): AKG35_RS01760 (WP_011129709.1, 413 aa)
Not found in this genome: FolE2 (COG1469), NIF3 (COG0327), PhoA (COG1785), FolA (COG0262)

Pathway or system: Folate biosynthesis.
